A KEGG organism pathway
Organism: Pseudomonas antarctica (Prokaryotes > Bacteria > other Gammaproteobacteria > Pseudomonas)
Projected from a reference pathway through KEGG orthologs, so not all of it need apply to this organism.

Reaction sequence 1:
1. Betaine => N,N-Dimethylglycine. Betaine + NADH + H+ + Oxygen <=> N,N-Dimethylglycine + NAD+ + Formaldehyde + H2O (R13016, EC 1.14.13.251). Catalysed by glycine betaine monooxygenase A: A7J50_5386; glycine betaine monooxygenase B: A7J50_5385.
2. N,N-Dimethylglycine => Sarcosine. N,N-Dimethylglycine + 2 Oxidized ferredoxin + H2O <=> Sarcosine + Formaldehyde + 2 Reduced ferredoxin + 2 H+ (R13028, EC 1.5.7.3). Catalysed by N,N-dimethylglycine/sarcosine dehydrogenase: A7J50_5390; N,N-dimethylglycine/sarcosine dehydrogenase ferredoxin subunit: A7J50_5389; N,N-dimethylglycine/sarcosine catabolism electron transfer flavoprotein subunit alpha: A7J50_5388; N,N-dimethylglycine/sarcosine catabolism electron transfer flavoprotein subunit beta: A7J50_5387.
3. Sarcosine => Glycine. Sarcosine + H2O + Oxygen <=> Glycine + Formaldehyde + Hydrogen peroxide (R00610, EC 1.5.3.1). Catalysed by sarcosine oxidase: A7J50_3914; sarcosine oxidase, subunit alpha: A7J50_5377; sarcosine oxidase, subunit beta: A7J50_5379; sarcosine oxidase, subunit delta: A7J50_5378; sarcosine oxidase, subunit gamma: A7J50_5376. Alternatively: Sarcosine + Tetrahydrofolate + Oxygen <=> Glycine + 5,10-Methylenetetrahydrofolate + Hydrogen peroxide (R12967, EC 1.5.3.24). Catalysed by sarcosine oxidase, subunit alpha: A7J50_5377; sarcosine oxidase, subunit beta: A7J50_5379; sarcosine oxidase, subunit delta: A7J50_5378; sarcosine oxidase, subunit gamma: A7J50_5376. Alternatively: Sarcosine + 2 Oxidized ferredoxin + H2O <=> Glycine + Formaldehyde + 2 Reduced ferredoxin + 2 H+ (R13029, EC 1.5.7.3). Catalysed by N,N-dimethylglycine/sarcosine dehydrogenase: A7J50_5390; N,N-dimethylglycine/sarcosine dehydrogenase ferredoxin subunit: A7J50_5389; N,N-dimethylglycine/sarcosine catabolism electron transfer flavoprotein subunit alpha: A7J50_5388; N,N-dimethylglycine/sarcosine catabolism electron transfer flavoprotein subunit beta: A7J50_5387.
4. Glycine <=> L-Serine. 5,10-Methylenetetrahydrofolate + Glycine + H2O <=> Tetrahydrofolate + L-Serine (R00945, EC 2.1.2.1). Catalysed by glycine hydroxymethyltransferase: A7J50_5054, A7J50_5380.
5. L-Serine => Pyruvate. L-Serine <=> Pyruvate + Ammonia (R00220, EC 4.3.1.17, 4.3.1.19). Catalysed by L-serine dehydratase: A7J50_1041, A7J50_4660, A7J50_5405; threonine dehydratase: A7J50_5551.

Reaction sequence 2:
1. L-Aspartate => 4-Phospho-L-aspartate. ATP + L-Aspartate <=> ADP + 4-Phospho-L-aspartate (R00480, EC 2.7.2.4). Catalysed by aspartate kinase: A7J50_4510.
2. 4-Phospho-L-aspartate => L-Aspartate 4-semialdehyde. L-Aspartate 4-semialdehyde + Orthophosphate + NADP+ <=> 4-Phospho-L-aspartate + NADPH + H+ (R02291, EC 1.2.1.11). Catalysed by aspartate-semialdehyde dehydrogenase: A7J50_3873.
3. L-Aspartate 4-semialdehyde <=> L-Homoserine. L-Homoserine + NAD+ <=> L-Aspartate 4-semialdehyde + NADH + H+ (R01773, EC 1.1.1.3). Catalysed by homoserine dehydrogenase: A7J50_4774. Alternatively: L-Homoserine + NADP+ <=> L-Aspartate 4-semialdehyde + NADPH + H+ (R01775, EC 1.1.1.3). Catalysed by homoserine dehydrogenase: A7J50_4774.
4. L-Homoserine => O-Phospho-L-homoserine. ATP + L-Homoserine <=> ADP + O-Phospho-L-homoserine (R01771, EC 2.7.1.39). Catalysed by homoserine kinase type II: A7J50_0080.
5. O-Phospho-L-homoserine => L-Threonine. O-Phospho-L-homoserine + H2O <=> L-Threonine + Orthophosphate (R01466, EC 4.2.3.1). Catalysed by threonine synthase: A7J50_4773.

Reaction sequence 3:
1. 3-Phospho-D-glycerate <=> 3-Phosphonooxypyruvate. 3-Phospho-D-glycerate + NAD+ <=> 3-Phosphonooxypyruvate + NADH + H+ (R01513, EC 1.1.1.95). Catalysed by D-3-phosphoglycerate dehydrogenase / 2-oxoglutarate reductase: A7J50_5557.
2. 3-Phosphonooxypyruvate <=> O-Phospho-L-serine. O-Phospho-L-serine + 2-Oxoglutarate <=> 3-Phosphonooxypyruvate + L-Glutamate (R04173, EC 2.6.1.52). Catalysed by phosphoserine aminotransferase: A7J50_1801.
3. O-Phospho-L-serine => L-Serine. O-Phospho-L-serine + H2O <=> L-Serine + Orthophosphate (R00582, EC 3.1.3.3). Catalysed by phosphoserine phosphatase: A7J50_0492.

Reaction sequence 4:
1. Choline => Betaine aldehyde. Choline + Acceptor <=> Betaine aldehyde + Reduced acceptor (R01025, EC 1.1.99.1). Catalysed by choline dehydrogenase: A7J50_5412.
2. Betaine aldehyde => Betaine. Betaine aldehyde + NAD+ + H2O <=> Betaine + NADH + 2 H+ (R02565, EC 1.2.1.8). Catalysed by betaine-aldehyde dehydrogenase: A7J50_1625, A7J50_5411. Alternatively: Betaine aldehyde + NADP+ + H2O <=> Betaine + NADPH + 2 H+ (R02566, EC 1.2.1.8). Catalysed by betaine-aldehyde dehydrogenase: A7J50_1625, A7J50_5411.

Reaction sequence 5:
1. Glycine + Lipoylprotein <=> [Protein]-S8-aminomethyldihydrolipoyllysine + CO2 (R03425, EC 1.4.4.2). Catalysed by glycine cleavage system P protein (glycine dehydrogenase): A7J50_4659.
2. [Protein]-S8-aminomethyldihydrolipoyllysine + Tetrahydrofolate <=> Dihydrolipoylprotein + 5,10-Methylenetetrahydrofolate + Ammonia (R04125, EC 2.1.2.10). Catalysed by glycine cleavage system T protein (aminomethyltransferase): A7J50_4661, A7J50_5605.
3. Dihydrolipoylprotein => Lipoylprotein. Dihydrolipoylprotein + NAD+ <=> Lipoylprotein + NADH + H+ (R03815, EC 1.8.1.4). Catalysed by dihydrolipoyl dehydrogenase: A7J50_1956, A7J50_3622.
4. From the substrate of step 2: Glycine + Tetrahydrofolate => Ammonia + 5,10-Methylenetetrahydrofolate. Glycine + Tetrahydrofolate + NAD+ <=> 5,10-Methylenetetrahydrofolate + Ammonia + CO2 + NADH + H+ (R01221, EC 1.4.1.27). Catalysed by glycine cleavage system P protein (glycine dehydrogenase): A7J50_4659; dihydrolipoyl dehydrogenase: A7J50_1956, A7J50_3622; glycine cleavage system T protein (aminomethyltransferase): A7J50_4661, A7J50_5605; glycine cleavage system H protein: A7J50_4658, A7J50_5604.

Reaction sequence 6:
1. L-Serine + L-Homocysteine => L-Cystathionine. L-Serine + L-Homocysteine <=> L-Cystathionine + H2O (R01290, EC 4.2.1.22). Catalysed by cystathionine beta-synthase: A7J50_3129.
2. L-Cystathionine <=> L-Cysteine. L-Cystathionine + H2O <=> L-Cysteine + Ammonia + 2-Oxobutanoate (R01001, EC 4.4.1.1). Catalysed by cystathionine gamma-lyase: A7J50_3130.

Further reactions:
* L-Aspartate 4-semialdehyde => L-2,4-Diaminobutanoate. L-Glutamate + L-Aspartate 4-semialdehyde <=> 2-Oxoglutarate + L-2,4-Diaminobutanoate (R06977, EC 2.6.1.76). Catalysed by diaminobutyrate-2-oxoglutarate transaminase: A7J50_4056.
* L-Threonine <=> Glycine. L-Threonine <=> Glycine + Acetaldehyde (R00751, EC 4.1.2.48). Catalysed by threonine aldolase: A7J50_4512, A7J50_5382.
* Aminoacetone => Methylglyoxal. Aminoacetone + H2O + Oxygen <=> Methylglyoxal + Ammonia + Hydrogen peroxide (R02529, EC 1.4.3.4). Catalysed by monoamine oxidase: A7J50_3729.
* Glycine => Guanidinoacetate. L-Arginine + Glycine <=> L-Ornithine + Guanidinoacetate (R00565, EC 2.1.4.1). Catalysed by glycine amidinotransferase: A7J50_2183.
* Glycine <=> L-Allothreonine. L-Allothreonine <=> Glycine + Acetaldehyde (R06171, EC 4.1.2.48). Catalysed by threonine aldolase: A7J50_4512, A7J50_5382.
* L-Threonine => 2-Oxobutanoate. L-Threonine <=> 2-Oxobutanoate + Ammonia (R00996, EC 4.3.1.19). Catalysed by threonine dehydratase: A7J50_5551.
* L-Serine <=> D-Serine (R00589, EC 5.1.1.10). Catalysed by amino-acid racemase: A7J50_2994.
* L-Serine => L-Cysteine. L-Serine + Hydrogen sulfide <=> L-Cysteine + H2O (R00891, EC 4.2.1.22). Catalysed by cystathionine beta-synthase: A7J50_3129.
* L-Serine => Phosphatidylserine. CDP-diacylglycerol + L-Serine <=> CMP + Phosphatidylserine (R01800, EC 2.7.8.8). Catalysed by CDP-diacylglycerol---serine O-phosphatidyltransferase: A7J50_2747; CDP-diacylglycerol---serine O-phosphatidyltransferase: A7J50_4965.
* L-Serine => L-Tryptophan. L-Serine + Indoleglycerol phosphate <=> L-Tryptophan + D-Glyceraldehyde 3-phosphate + H2O (R02722, EC 4.2.1.20). Catalysed by tryptophan synthase alpha chain: A7J50_0036; tryptophan synthase beta chain: A7J50_0037.
* D-Glycerate <=> Hydroxypyruvate. D-Glycerate + NAD+ <=> Hydroxypyruvate + NADH + H+ (R01388, EC 1.1.1.29, 1.1.1.81). Catalysed by glycerate dehydrogenase: A7J50_0921; glyoxylate/hydroxypyruvate/2-ketogluconate reductase: A7J50_0967.
* D-Glycerate <=> Hydroxypyruvate. D-Glycerate + NADP+ <=> Hydroxypyruvate + NADPH + H+ (R01392, EC 1.1.1.79, 1.1.1.81). Catalysed by glyoxylate/hydroxypyruvate/2-ketogluconate reductase: A7J50_0967.
* D-Glycerate => 2-Phospho-D-glycerate. D-Glycerate + ATP <=> 2-Phospho-D-glycerate + ADP (R08572, EC 2.7.1.165). Catalysed by glycerate 2-kinase: A7J50_3000; glycerate 2-kinase: A7J50_1929.
* 2-Phospho-D-glycerate <=> 3-Phospho-D-glycerate (R01518, EC 5.4.2.12). Catalysed by 2,3-bisphosphoglycerate-independent phosphoglycerate mutase: A7J50_0324.

Compounds on the reference map, across all species:
CO2; Ammonia; Pyruvate; Glycine; Glyoxylate; L-Aspartate; L-Serine; L-Tryptophan; L-Cysteine; Tetrahydrofolate; 2-Oxobutanoate; Choline; 5,10-Methylenetetrahydrofolate; Hydroxypyruvate; L-Threonine; 3-Phospho-D-glycerate; Sarcosine; D-Glycerate; L-Homoserine; Creatine; 5-Aminolevulinate; L-Aspartate 4-semialdehyde; Methylglyoxal; Betaine aldehyde; Guanidinoacetate; 2-Phospho-D-glycerate; Betaine; D-Serine; 1,3-Diaminopropane; O-Phospho-L-serine; N,N-Dimethylglycine; O-Phospho-L-homoserine; [Protein]-S8-aminomethyldihydrolipoyllysine; Aminoacetone; Lipoylprotein; L-Cystathionine; Phosphatidylserine; Dihydrolipoylprotein; 4-Phospho-L-aspartate; (R)-1-Aminopropan-2-ol; 3-Phosphonooxypyruvate; L-2,4-Diaminobutanoate; L-2-Amino-3-oxobutanoic acid; L-Allothreonine; Ectoine; N(gamma)-Acetyldiaminobutyrate; 5-Hydroxyectoine; N(alpha)-Acetyl-L-2,4-diaminobutyrate

The pathway described above: Glycine, serine and threonine metabolism - Pseudomonas antarctica
KEGG pathway panr00260
Class: Metabolism > Amino acid metabolism

Serine is derived from 3-phospho-D-glycerate, an intermediate of glycolysis, and glycine is derived from serine. Threonine is an essential amino acid, which animals cannot synthesize. In bacteria and plants, threonine is derived from aspartate.

Modules complete in this genome:
* Serine biosynthesis, glycerate-3P => serine (M00020)
* Cysteine biosynthesis, homocysteine + serine => cysteine (M00338)
* Threonine biosynthesis, aspartate => homoserine => threonine (M00018)
* Betaine biosynthesis, choline => betaine (M00555)
* Glycine cleavage system (M00621)
* Betaine degradation, bacteria, betaine => pyruvate (M00975)

Related pathways:
* Glycolysis / Gluconeogenesis; Citrate cycle (TCA cycle); Purine metabolism; Alanine, aspartate and glutamate metabolism; Cysteine and methionine metabolism; Valine, leucine and isoleucine biosynthesis; Lysine biosynthesis; Arginine and proline metabolism; Cyanoamino acid metabolism; D-Amino acid metabolism; Glycerophospholipid metabolism; Pyruvate metabolism; Glyoxylate and dicarboxylate metabolism; Propanoate metabolism; Methane metabolism; Porphyrin metabolism; Sulfur metabolism
